Xyloglucan biosynthesis

Organism: Picea abies
Source: Plant Reactome R-PAB-5655101; GO: xyloglucan biosynthetic process (GO:0009969)

Inferred computationally, by protein orthology, from the curated rice pathway; names of forms and residue numbers follow that pathway's proteins.

Parent pathway: Carbohydrate metabolism

Steps (the source gives no order; links and order are inferred where one step's product is used by another):

(1) (1->4)-beta-D-glucan + UDP-xyl -> GXGG xyloglucan + UDP
Inputs: (1->4)-beta-D-glucan + UDP-Xyl
Outputs: GXGG xyloglucan + UDP
Location: Golgi lumen
Where:
  UDP-Xyl = UDP-alpha-D-xylose(2-)
  GXGG xyloglucan = GXGG xylogulcan
Leads to: step 2

(2) UDP-xyl + GXGG xyloglucan -> XXXG xyloglucan + UDP
Inputs: 2 UDP-Xyl + GXGG xyloglucan
Outputs: XXXG xyloglucan + 2 H+ + 2 UDP
Location: Golgi lumen
Catalyst: Xyloglucan Xylosyl transferase, xyloglucan 6-xylosyltransferase activity (EC 2.4.2.39)
Where:
  XXXG xyloglucan = XXXG xylogulcan
  Xyloglucan Xylosyl transferase = any of Homologues of Xyloglucan Xylosyl transferase (LOC_Os02g49140), Homologues of Xyloglucan Xylosyl transferase (LOC_Os12g05380)
  Homologues of Xyloglucan Xylosyl transferase (LOC_Os02g49140) = any of MA_101873g0010, MA_48841g0010, MA_53390g0010
  Homologues of Xyloglucan Xylosyl transferase (LOC_Os12g05380) = any of MA_5873g0010, MA_10428947g0010
Leads to: step 3

(3) XXXG xyloglucan + UDP-Gal -> XXLG xyloglucan + UDP
Inputs: XXXG xyloglucan + UDP-Gal
Outputs: XXLG xyloglucan + UDP
Location: Golgi lumen
Catalyst: MA_13968g0020, hexosyltransferase activity (EC 2.4.1)
Where:
  UDP-Gal = UDP-alpha-D-galactose(2-)
  XXLG xyloglucan = XXLG xylogulcan

(4) XLLG xyloglucan + GDP-fuc -> XLFG xyloglucan + GDP
Inputs: XLLG xyloglucan + GDP-Fuc
Outputs: XLFG xyloglucan + GDP + H+
Location: Golgi lumen
Catalyst: alpha-1,2-fucosyltransferase, 3-galactosyl-N-acetylglucosaminide 4-alpha-L-fucosyltransferase activity (EC 2.4.1.65)
Where:
  XLLG xyloglucan = XLLG xylogulcan
  GDP-Fuc = GDP-beta-L-fucose(2-)
  XLFG xyloglucan = XLFG xylogulcan
  alpha-1,2-fucosyltransferase = any of Homologues of alpha-1,2-fucosyltransferase (LOC_Os02g52630), MA_13968g0020
  Homologues of alpha-1,2-fucosyltransferase (LOC_Os02g52630) = any of MA_478295g0010, MA_402760g0010, MA_38751g0010

Participating genes (9): MA_101873g0010, MA_10428947g0010, MA_13968g0020, MA_38751g0010, MA_402760g0010, MA_478295g0010, MA_48841g0010, MA_53390g0010, MA_5873g0010